Lipoprotein biosynthesis (signal peptide cleavage) in Scandinavium goeteborgense

Class: Protein modification. Proteins placed by automatic annotation (unreviewed entries).

Other members. Genes: lspA (EC847_104160, A0A4R6EN59)
